L-methionine biosynthesis via de novo pathway in Phragmitibacter flavus

Class: Amino-acid biosynthesis. Proteins placed by automatic annotation (unreviewed entries).

Sub-pathway: L-homoserine from L-aspartate
Step 1 of 3: aspartate kinase (EC 2.7.2.4). Genes: FEM03_14340 (A0A5R8KC88)
  L-aspartate + ATP = 4-phospho-L-aspartate + ADP [RHEA:23776]
Step 2 of 3: aspartate-semialdehyde dehydrogenase (EC 1.2.1.11). Genes: asd (FEM03_19100, A0A5R8KAA5)
  L-aspartate 4-semialdehyde + phosphate + NADP(+) = 4-phospho-L-aspartate + NADPH + H(+) [RHEA:24284]
Step 3 of 3: homoserine dehydrogenase (EC 1.1.1.3). Genes: FEM03_12835 (A0A5R8KED1)
  L-homoserine + NADP(+) = L-aspartate 4-semialdehyde + NADPH + H(+) [RHEA:15761]

Sub-pathway: L-methionine from L-homocysteine (MetE route)
Step 1 of 1: 5-methyltetrahydropteroyltriglutamate--homocysteine S-methyltransferase (EC 2.1.1.14). Genes: metE (FEM03_19015, A0A5R8KA37)
  5-methyltetrahydropteroyltri-L-glutamate + L-homocysteine = tetrahydropteroyltri-L-glutamate + L-methionine [RHEA:21196]

Sub-pathway: L-methionine from L-homocysteine (MetH route)
Step 1 of 1: methionine synthase (EC 2.1.1.13). Genes: FEM03_04695 (A0A5R8KI79)
  (6S)-5-methyl-5,6,7,8-tetrahydrofolate + L-homocysteine = (6S)-5,6,7,8-tetrahydrofolate + L-methionine [RHEA:11172]

Sub-pathway: O-acetyl-L-homoserine from L-homoserine
Step 1 of 1: homoserine O-acetyltransferase (EC 2.3.1.31). Genes: metXA (FEM03_10380, A0A5R8KGI6)
  L-homoserine + acetyl-CoA = O-acetyl-L-homoserine + CoA [RHEA:13701]
